Predicted complex ADCK1-STARD3
Organism: Homo sapiens
Complex Portal accession: CPX-25622

Components:
STARD3 (StAR-related lipid transfer protein 3, UniProt Q14849)
ADCK1 (AarF domain-containing protein kinase 1, UniProt Q86TW2)

hu.MAP: huMAP3_06302.1
Evidence: machine learning method evidence used in automatic assertion (ECO:0008004)